Organism: Kribbella antiqua. Proteins placed by automatic annotation (unreviewed entries).

Member: N-acetylmuramic acid 6-phosphate etherase (EC 4.2.1.126). Genes: murQ (EV646_103580, A0A4R2IZ39)
  N-acetyl-D-muramate 6-phosphate + H2O = N-acetyl-D-glucosamine 6-phosphate + (R)-lactate [RHEA:26410]

Pathway: N-acetylmuramate degradation (amino-sugar metabolism) in Kribbella antiqua.
